Organism: Pseudomonas mucidolens. Proteins placed by automatic annotation (unreviewed entries).

Sub-pathway: D-glyceraldehyde 3-phosphate and acetaldehyde from 2-deoxy-alpha-D-ribose 1-phosphate
Step 2 of 2: deoxyribose-phosphate aldolase (EC 4.1.2.4). Genes: deoC (SAMN05216202_2028, A0A1H2MMN3)
  2-deoxy-D-ribose 5-phosphate = D-glyceraldehyde 3-phosphate + acetaldehyde [RHEA:12821]

Pathway: 2-deoxy-D-ribose 1-phosphate degradation (carbohydrate degradation) in Pseudomonas mucidolens.
